One subsystem of AGORA2 Pantoea agglomerans P10c, a genome-scale metabolic model of Pantoea agglomerans P10c, version 2.01: 189 reactions and 26 genes (part 1 of 2).
Reactions are grouped by the subsystem they have in other AGORA2 strains.

1. 14-methyl-hexa-decanoyl-ACP[acyl-carrier-protein] transferase, EC 2.3.1.180
   14-methyl-hexa-decanoyl-ACP + CoA ⇌ acyl carrier protein + fa12coa,Anteiso-C17:0 CoA Anteisoheptadecanoyl-CoA  (cytoplasm)
   Genes: Pantoea_agglomerans_P10c__.RAST.CDS.2871 or Pantoea_agglomerans_P10c__.RAST.CDS.1130

2. 2-methylbutanoyl-CoA[acyl-carrier-protein] transferase, EC 2.3.1.180
   2-methylbutanoyl-CoA(4-) + acyl carrier protein ⇌ 2-methylbutanoyl-ACP,2-methylbutyryl-ACP + CoA  (cytoplasm)
   Genes: Pantoea_agglomerans_P10c__.RAST.CDS.2871 or Pantoea_agglomerans_P10c__.RAST.CDS.1130

3. 12-methyl-tetra-decanoyl-ACP[acyl-carrier-protein] transferase, EC 2.3.1.180
   12-methyl-tetra-decanoyl-ACP + CoA ⇌ acyl carrier protein + fa4coa,Anteiso-C15:0 CoA Anteisopentadecanoyl-CoA  (cytoplasm)
   Genes: Pantoea_agglomerans_P10c__.RAST.CDS.2871 or Pantoea_agglomerans_P10c__.RAST.CDS.1130

4. 2-methylpropionyl-CoA[acyl-carrier-protein] transferase, EC 2.3.1.180
   acyl carrier protein + isobutyryl-CoA(4-) ⇌ 2-methylpropionyl-ACP,isobutyryl-ACP + CoA  (cytoplasm)
   Genes: Pantoea_agglomerans_P10c__.RAST.CDS.2871 or Pantoea_agglomerans_P10c__.RAST.CDS.1130

5. 14-methyl-pentadecanoyl-ACP[acyl-carrier-protein] transferase, EC 2.3.1.180
   14-methyl-pentadecanoyl-ACP + CoA ⇌ acyl carrier protein + fa6coa,Iso-C16:0 CoA Isohexadecanoyl-CoA  (cytoplasm)
   Genes: Pantoea_agglomerans_P10c__.RAST.CDS.1130 or Pantoea_agglomerans_P10c__.RAST.CDS.2871

6. 15-methyl-hexa-decanoyl-ACP[acyl-carrier-protein] transferase, EC 2.3.1.180
   15-methyl-hexa-decanoyl-ACP + CoA ⇌ acyl carrier protein + fa11coa, Iso-C17:0 CoA Isoheptadecanoyl-CoA  (cytoplasm)
   Genes: Pantoea_agglomerans_P10c__.RAST.CDS.1130 or Pantoea_agglomerans_P10c__.RAST.CDS.2871

7. 13-methyl-tetra-decanoyl-ACP[acyl-carrier-protein] transferase, EC 2.3.1.180
   13-methyl-tetra-decanoyl-ACP + CoA ⇌ acyl carrier protein + fa3coa,Iso-C15:0 CoA Isopentadecanoyl-CoA  (cytoplasm)
   Genes: Pantoea_agglomerans_P10c__.RAST.CDS.1130 or Pantoea_agglomerans_P10c__.RAST.CDS.2871

8. 12-methyl-tridecanoyl-ACP[acyl-carrier-protein] transferase, EC 2.3.1.180
   12-methyl-tridecanoyl-ACP + CoA ⇌ acyl carrier protein + fa1coa,Iso-C14:0 CoA Isotetradecanoyl-CoA  (cytoplasm)
   Genes: Pantoea_agglomerans_P10c__.RAST.CDS.1130 or Pantoea_agglomerans_P10c__.RAST.CDS.2871

9. 3-methylbutanoyl-CoA[acyl-carrier-protein] transferase, EC 2.3.1.180
   acyl carrier protein + Isovaleryl-CoA ⇌ 3-methylbutanoyl-ACP,isovaleryl-ACP + CoA  (cytoplasm)
   Genes: Pantoea_agglomerans_P10c__.RAST.CDS.2871 or Pantoea_agglomerans_P10c__.RAST.CDS.1130

10. hexadecanoyl-ACP[acyl-carrier-protein] transferase, EC 2.3.1.180
   CoA + Palmitoyl-ACP (n-C16:0ACP) ⇌ acyl carrier protein + Palmitoyl-CoA (n-C16:0CoA)  (cytoplasm)
   Genes: Pantoea_agglomerans_P10c__.RAST.CDS.2871 or Pantoea_agglomerans_P10c__.RAST.CDS.1130

11. stearyl-ACP[acyl-carrier-protein] transferase, EC 2.3.1.180
   CoA + Octadecanoyl-ACP (n-C18:0ACP) ⇌ acyl carrier protein + Stearoyl-CoA (n-C18:0CoA)  (cytoplasm)
   Genes: Pantoea_agglomerans_P10c__.RAST.CDS.2871 or Pantoea_agglomerans_P10c__.RAST.CDS.1130

12. tetradecanoyl-ACP[acyl-carrier-protein] transferase, EC 2.3.1.180
   CoA + Myristoyl-ACP (n-C14:0ACP) ⇌ acyl carrier protein + Tetradecanoyl-CoA (n-C14:0CoA)  (cytoplasm)
   Genes: Pantoea_agglomerans_P10c__.RAST.CDS.1130 or Pantoea_agglomerans_P10c__.RAST.CDS.2871

13. myristoyl-1-acylglycerol-3-phosphate O-acyltransferase, EC 2.3.1.51
   1-tetradecanoyl-sn-glycerol 3-phosphate + Tetradecanoyl-CoA (n-C14:0CoA) → CoA + 1,2-ditetradecanoyl-sn-glycerol 3-phosphate  (cytoplasm)
   Genes: Pantoea_agglomerans_P10c__.RAST.CDS.830

14. CDP-diacylglycerol synthetase (n-C14:0), EC 2.7.7.41
   CTP + H+ + 1,2-ditetradecanoyl-sn-glycerol 3-phosphate → CDP-1,2-ditetradecanoylglycerol + Diphosphate  (cytoplasm)
   Genes: Pantoea_agglomerans_P10c__.RAST.CDS.2121

15. CDP-Diacylglycerol pyrophostatase (n-C14:0), EC 3.6.1.26
   CDP-1,2-ditetradecanoylglycerol + H2O → CMP + 2 H+ + 1,2-ditetradecanoyl-sn-glycerol 3-phosphate  (cytoplasm)
   Genes: Pantoea_agglomerans_P10c__.RAST.CDS.1309 or Pantoea_agglomerans_P10c__.RAST.CDS.1921

16. Phosphatidylglycerol synthase (n-C14:0), EC 2.7.8.5
   CDP-1,2-ditetradecanoylglycerol + Glycerol 3-phosphate → CMP + H+ + Phosphatidylglycerophosphate (ditetradecanoyl, n-C14:0)  (cytoplasm)
   Genes: Pantoea_agglomerans_P10c__.RAST.CDS.2790

17. phosphatidylglycerol phosphate phosphatase (n-C14:0), EC 3.1.3.27
   H2O + Phosphatidylglycerophosphate (ditetradecanoyl, n-C14:0) → Phosphatidylglycerol (ditetradecanoyl, n-C14:0) + phosphate  (cytoplasm)
   Genes: Pantoea_agglomerans_P10c__.RAST.CDS.2280 or Pantoea_agglomerans_P10c__.RAST.CDS.3468

18. myristoyl-cardiolipin synthase, EC 2.7.8.-
   2 Phosphatidylglycerol (ditetradecanoyl, n-C14:0) ⇌ cardiolipin (tetratetradecanoyl, n-C14:0) + Glycerol  (cytoplasm)
   Genes: Pantoea_agglomerans_P10c__.RAST.CDS.3502 or Pantoea_agglomerans_P10c__.RAST.CDS.2572

19. palmitoyl-cardiolipin synthase, EC 2.7.8.-
   2 Phosphatidylglycerol (dihexadecanoyl, n-C16:0) ⇌ cardiolipin (tetrahexadecanoyl, n-C16:0) + Glycerol  (cytoplasm)
   Genes: Pantoea_agglomerans_P10c__.RAST.CDS.2572 or Pantoea_agglomerans_P10c__.RAST.CDS.3502

20. stearoyl-cardiolipin synthase, EC 2.7.8.-
   2 Phosphatidylglycerol (dioctadecanoyl, n-C18:0) ⇌ cardiolipin (tetraoctadecanoyl, n-C18:0) + Glycerol  (cytoplasm)
   Genes: Pantoea_agglomerans_P10c__.RAST.CDS.2572 or Pantoea_agglomerans_P10c__.RAST.CDS.3502

21. anteisopentadecanoyl-cardiolipin synthase, EC 2.7.8.-
   2 Phosphatidylglycerol (12-methyl-tetradecanoyl, anteiso-C15) ⇌ cardiolipin (12-methyl-tetradecanoyl, anteiso-C15) + Glycerol  (cytoplasm)
   Genes: Pantoea_agglomerans_P10c__.RAST.CDS.2572 or Pantoea_agglomerans_P10c__.RAST.CDS.3502

22. anteisoheptadecanoyl-cardiolipin synthase, EC 2.7.8.-
   2 Phosphatidylglycerol (14-methyl-hexadecanoyl, anteiso-C17) ⇌ cardiolipin (14-methyl-hexadecanoyl, anteiso-C17) + Glycerol  (cytoplasm)
   Genes: Pantoea_agglomerans_P10c__.RAST.CDS.2572 or Pantoea_agglomerans_P10c__.RAST.CDS.3502

23. isotetradecanoyl-cardiolipin synthase, EC 2.7.8.-
   2 Phosphatidylglycerol (12-methyltridecanoyl, iso-C14) ⇌ cardiolipin (12-methyl-tridecanoyl, iso-C14) + Glycerol  (cytoplasm)
   Genes: Pantoea_agglomerans_P10c__.RAST.CDS.2572 or Pantoea_agglomerans_P10c__.RAST.CDS.3502

24. isopentadecanoyl-cardiolipin synthase, EC 2.7.8.-
   2 Phosphatidylglycerol (13-methyltetradecanoyl, iso-C15) ⇌ cardiolipin (13-methyl-tetradecanoyl, iso-C15) + Glycerol  (cytoplasm)
   Genes: Pantoea_agglomerans_P10c__.RAST.CDS.2572 or Pantoea_agglomerans_P10c__.RAST.CDS.3502

25. isohexadecanoyl-cardiolipin synthase, EC 2.7.8.-
   2 Phosphatidylglycerol (14-methylpentadecanoyl, iso-C16) ⇌ cardiolipin (14-methyl-pentadecanoyl, iso-C16) + Glycerol  (cytoplasm)
   Genes: Pantoea_agglomerans_P10c__.RAST.CDS.3502 or Pantoea_agglomerans_P10c__.RAST.CDS.2572

26. isoheptadecanoyl-cardiolipin synthase, EC 2.7.8.-
   2 Phosphatidylglycerol (15-methyl-hexadecanoyl, iso-C17) ⇌ cardiolipin (15-methyl-hexadecanoyl, iso-C17) + Glycerol  (cytoplasm)
   Genes: Pantoea_agglomerans_P10c__.RAST.CDS.3502 or Pantoea_agglomerans_P10c__.RAST.CDS.2572

27. Glycerol dehydrogenase, EC 1.1.1.6
   Glycerol + NAD+ → glycerone + H+ + NADH  (cytoplasm)
   Genes: Pantoea_agglomerans_P10c__.RAST.CDS.3833 or Pantoea_agglomerans_P10c__.RAST.CDS.3642 or Pantoea_agglomerans_P10c__.RAST.CDS.400

28. dihydroxyacetone kinase, EC 2.7.1.29
   ATP + glycerone → ADP + Dihydroxyacetone phosphate + H+  (cytoplasm)
   Genes: Pantoea_agglomerans_P10c__.RAST.CDS.385

29. Glycerol-3-Phosphate Dehydrogenase (NAD), EC 1.1.1.94
   Glycerol 3-phosphate + NAD+ ⇌ Dihydroxyacetone phosphate + H+ + NADH  (cytoplasm)
   Genes: Pantoea_agglomerans_P10c__.RAST.CDS.1319

30. Glycerol Kinase, EC 2.7.1.30
   ATP + Glycerol → ADP + Glycerol 3-phosphate + H+  (cytoplasm)
   Genes: Pantoea_agglomerans_P10c__.RAST.CDS.1302

31. glycerol-3-phosphate acyltransferase (C12:0), EC 2.3.1.15
   Dodecanoyl-ACP (n-C12:0ACP) + Glycerol 3-phosphate → 1-acyl-sn-glycerol 3-phosphate(2-) + acyl carrier protein  (cytoplasm)
   Genes: Pantoea_agglomerans_P10c__.RAST.CDS.1665 or (Pantoea_agglomerans_P10c__.RAST.CDS.2869 and Pantoea_agglomerans_P10c__.RAST.CDS.855)

32. 1-tetradecanoyl-sn-glycerol 3-phosphate O-acyltransferase (n-C12:0), EC 2.3.1.51
   1-acyl-sn-glycerol 3-phosphate(2-) + Dodecanoyl-ACP (n-C12:0ACP) → acyl carrier protein + 1,2-didodecanoyl-sn-glycerol 3-phosphate  (cytoplasm)
   Genes: Pantoea_agglomerans_P10c__.RAST.CDS.830

33. CDP-diacylglycerol synthetase (n-C12:0), EC 2.7.7.41
   CTP + H+ + 1,2-didodecanoyl-sn-glycerol 3-phosphate → CDP-1,2-didodecanoylglycerol + Diphosphate  (cytoplasm)
   Genes: Pantoea_agglomerans_P10c__.RAST.CDS.2121

34. CDP-Diacylglycerol pyrophostatase (n-C12:0), EC 3.6.1.26
   CDP-1,2-didodecanoylglycerol + H2O → CMP + 2 H+ + 1,2-didodecanoyl-sn-glycerol 3-phosphate  (cytoplasm)
   Genes: Pantoea_agglomerans_P10c__.RAST.CDS.1921 or Pantoea_agglomerans_P10c__.RAST.CDS.1309

35. Phosphatidylglycerol synthase (n-C12:0), EC 2.7.8.5
   CDP-1,2-didodecanoylglycerol + Glycerol 3-phosphate → CMP + H+ + Phosphatidylglycerophosphate (didodecanoyl, n-C12:0)  (cytoplasm)
   Genes: Pantoea_agglomerans_P10c__.RAST.CDS.2790

36. phosphatidylglycerol phosphate phosphatase (n-C14:0), EC 3.1.3.27
   H2O + Phosphatidylglycerophosphate (didodecanoyl, n-C12:0) → Phosphatidylglycerol (didodecanoyl, n-C12:0) + phosphate  (cytoplasm)
   Genes: Pantoea_agglomerans_P10c__.RAST.CDS.2280 or Pantoea_agglomerans_P10c__.RAST.CDS.3468

37. Phosphatidylserine syntase (n-C12:0), EC 2.7.8.8
   CDP-1,2-didodecanoylglycerol + L-serine → CMP + H+ + phosphatidylserine (didodecanoyl, n-C12:0)  (cytoplasm)
   Genes: Pantoea_agglomerans_P10c__.RAST.CDS.4335

38. Phosphatidylserine decarboxylase (n-C12:0), EC 4.1.1.65
   H+ + phosphatidylserine (didodecanoyl, n-C12:0) → CO2 + phosphatidylethanolamine (didodecanoyl, n-C12:0)  (cytoplasm)
   Genes: Pantoea_agglomerans_P10c__.RAST.CDS.963

39. Lysophospholipase L1 (2-acylglycerophosphotidate, n-C12:0), EC 3.1.1.5
   1-acyl-sn-glycerol 3-phosphate(2-) + H2O → laurate + Glycerol 3-phosphate + H+  (cytoplasm)
   Genes: Pantoea_agglomerans_P10c__.RAST.CDS.1584

40. glycerol-3-phosphate acyltransferase (C14:0), EC 2.3.1.15
   Glycerol 3-phosphate + Myristoyl-ACP (n-C14:0ACP) → 1-tetradecanoyl-sn-glycerol 3-phosphate + acyl carrier protein  (cytoplasm)
   Genes: Pantoea_agglomerans_P10c__.RAST.CDS.1665 or (Pantoea_agglomerans_P10c__.RAST.CDS.2869 and Pantoea_agglomerans_P10c__.RAST.CDS.855)

41. 1-tetradecanoyl-sn-glycerol 3-phosphate O-acyltransferase (n-C14:0), EC 2.3.1.51
   1-tetradecanoyl-sn-glycerol 3-phosphate + Myristoyl-ACP (n-C14:0ACP) → acyl carrier protein + 1,2-ditetradecanoyl-sn-glycerol 3-phosphate  (cytoplasm)
   Genes: Pantoea_agglomerans_P10c__.RAST.CDS.830

42. Lysophospholipase L1 (2-acylglycerophosphotidate, n-C14:0), EC 3.1.1.5
   1-tetradecanoyl-sn-glycerol 3-phosphate + H2O → Glycerol 3-phosphate + H+ + tetradecanoate (n-C14:0)  (cytoplasm)
   Genes: Pantoea_agglomerans_P10c__.RAST.CDS.1584

43. glycerol-3-phosphate acyltransferase (C14:1), EC 2.3.1.15
   Glycerol 3-phosphate + cis-tetradec-7-enoyl-[acyl-carrier protein] (n-C14:1) → 1-tetradec-7-enoyl-sn-glycerol 3-phosphate + acyl carrier protein  (cytoplasm)
   Genes: Pantoea_agglomerans_P10c__.RAST.CDS.1665 or (Pantoea_agglomerans_P10c__.RAST.CDS.855 and Pantoea_agglomerans_P10c__.RAST.CDS.2869)

44. 1-tetradec-7-enoyl-sn-glycerol 3-phosphate O-acyltransferase (n-C14:1), EC 2.3.1.51
   1-tetradec-7-enoyl-sn-glycerol 3-phosphate + cis-tetradec-7-enoyl-[acyl-carrier protein] (n-C14:1) → acyl carrier protein + 1,2-ditetradec-7-enoyl-sn-glycerol 3-phosphate  (cytoplasm)
   Genes: Pantoea_agglomerans_P10c__.RAST.CDS.830

45. CDP-diacylglycerol synthetase (n-C14:1), EC 2.7.7.41
   CTP + H+ + 1,2-ditetradec-7-enoyl-sn-glycerol 3-phosphate → CDP-1,2-ditetradec-7-enoylglycerol + Diphosphate  (cytoplasm)
   Genes: Pantoea_agglomerans_P10c__.RAST.CDS.2121

46. CDP-Diacylglycerol pyrophostatase (n-C14:1), EC 3.6.1.26
   CDP-1,2-ditetradec-7-enoylglycerol + H2O → CMP + 2 H+ + 1,2-ditetradec-7-enoyl-sn-glycerol 3-phosphate  (cytoplasm)
   Genes: Pantoea_agglomerans_P10c__.RAST.CDS.1309 or Pantoea_agglomerans_P10c__.RAST.CDS.1921

47. Phosphatidylglycerol synthase (n-C14:1), EC 2.7.8.5
   CDP-1,2-ditetradec-7-enoylglycerol + Glycerol 3-phosphate → CMP + H+ + Phosphatidylglycerophosphate (ditetradec-7-enoyl, n-C14:1)  (cytoplasm)
   Genes: Pantoea_agglomerans_P10c__.RAST.CDS.2790

48. phosphatidylglycerol phosphate phosphatase (n-C14:1), EC 3.1.3.27
   H2O + Phosphatidylglycerophosphate (ditetradec-7-enoyl, n-C14:1) → Phosphatidylglycerol (ditetradec-7-enoyl, n-C14:1) + phosphate  (cytoplasm)
   Genes: Pantoea_agglomerans_P10c__.RAST.CDS.2280 or Pantoea_agglomerans_P10c__.RAST.CDS.3468

49. Phosphatidylserine syntase (n-C14:1), EC 2.7.8.8
   CDP-1,2-ditetradec-7-enoylglycerol + L-serine → CMP + H+ + phosphatidylserine (ditetradec-7-enoyl, n-C14:1)  (cytoplasm)
   Genes: Pantoea_agglomerans_P10c__.RAST.CDS.4335

50. Phosphatidylserine decarboxylase (n-C14:1), EC 4.1.1.65
   H+ + phosphatidylserine (ditetradec-7-enoyl, n-C14:1) → CO2 + phosphatidylethanolamine (ditetradec-7-enoyl, n-C14:1)  (cytoplasm)
   Genes: Pantoea_agglomerans_P10c__.RAST.CDS.963

51. Lysophospholipase L1 (2-acylglycerophosphotidate, n-C14:1), EC 3.1.1.5
   1-tetradec-7-enoyl-sn-glycerol 3-phosphate + H2O → Glycerol 3-phosphate + H+ + tetradecenoate (n-C14:1)  (cytoplasm)
   Genes: Pantoea_agglomerans_P10c__.RAST.CDS.1584

52. glycerol-3-phosphate acyltransferase (C16:0), EC 2.3.1.15
   Glycerol 3-phosphate + Palmitoyl-ACP (n-C16:0ACP) → 1-hexadecanoyl-sn-glycerol 3-phosphate + acyl carrier protein  (cytoplasm)
   Genes: Pantoea_agglomerans_P10c__.RAST.CDS.1665 or (Pantoea_agglomerans_P10c__.RAST.CDS.2869 and Pantoea_agglomerans_P10c__.RAST.CDS.855)

53. palmitoyl-1-acylglycerol-3-phosphate O-acyltransferase, EC 2.3.1.51
   1-hexadecanoyl-sn-glycerol 3-phosphate + Palmitoyl-CoA (n-C16:0CoA) → CoA + 1,2-dihexadecanoyl-sn-glycerol 3-phosphate  (cytoplasm)
   Genes: Pantoea_agglomerans_P10c__.RAST.CDS.830

54. CDP-diacylglycerol synthetase (n-C16:0), EC 2.7.7.41
   CTP + H+ + 1,2-dihexadecanoyl-sn-glycerol 3-phosphate → CDP-1,2-dihexadecanoylglycerol + Diphosphate  (cytoplasm)
   Genes: Pantoea_agglomerans_P10c__.RAST.CDS.2121

55. CDP-Diacylglycerol pyrophostatase (n-C16:0), EC 3.6.1.26
   CDP-1,2-dihexadecanoylglycerol + H2O → CMP + 2 H+ + 1,2-dihexadecanoyl-sn-glycerol 3-phosphate  (cytoplasm)
   Genes: Pantoea_agglomerans_P10c__.RAST.CDS.1921 or Pantoea_agglomerans_P10c__.RAST.CDS.1309

56. Phosphatidylglycerol synthase (n-C16:0), EC 2.7.8.5
   CDP-1,2-dihexadecanoylglycerol + Glycerol 3-phosphate → CMP + H+ + Phosphatidylglycerophosphate (dihexadecanoyl, n-C16:0)  (cytoplasm)
   Genes: Pantoea_agglomerans_P10c__.RAST.CDS.2790

57. phosphatidylglycerol phosphate phosphatase (n-C16:0), EC 3.1.3.27
   H2O + Phosphatidylglycerophosphate (dihexadecanoyl, n-C16:0) → Phosphatidylglycerol (dihexadecanoyl, n-C16:0) + phosphate  (cytoplasm)
   Genes: Pantoea_agglomerans_P10c__.RAST.CDS.2280 or Pantoea_agglomerans_P10c__.RAST.CDS.3468

58. Phosphatidylserine syntase (n-C16:0), EC 2.7.8.8
   CDP-1,2-dihexadecanoylglycerol + L-serine → CMP + H+ + phosphatidylserine (dihexadecanoyl, n-C16:0)  (cytoplasm)
   Genes: Pantoea_agglomerans_P10c__.RAST.CDS.4335

59. Phosphatidylserine decarboxylase (n-C16:0), EC 4.1.1.65
   H+ + phosphatidylserine (dihexadecanoyl, n-C16:0) → CO2 + phosphatidylethanolamine (dihexadecanoyl, n-C16:0)  (cytoplasm)
   Genes: Pantoea_agglomerans_P10c__.RAST.CDS.963

60. 1-hexadecanoyl-sn-glycerol 3-phosphate O-acyltransferase (n-C16:0), EC 2.3.1.51
   1-hexadecanoyl-sn-glycerol 3-phosphate + Palmitoyl-ACP (n-C16:0ACP) → acyl carrier protein + 1,2-dihexadecanoyl-sn-glycerol 3-phosphate  (cytoplasm)
   Genes: Pantoea_agglomerans_P10c__.RAST.CDS.830

61. Lysophospholipase L1 (2-acylglycerophosphotidate, n-C16:0), EC 3.1.1.5
   1-hexadecanoyl-sn-glycerol 3-phosphate + H2O → Glycerol 3-phosphate + H+ + Hexadecanoate (n-C16:0)  (cytoplasm)
   Genes: Pantoea_agglomerans_P10c__.RAST.CDS.1584

62. glycerol-3-phosphate acyltransferase (C16:1), EC 2.3.1.15
   Glycerol 3-phosphate + cis-hexadec-9-enoyl-[acyl-carrier protein] (n-C16:1) → 1-hexadec-9-enoyl-sn-glycerol 3-phosphate + acyl carrier protein  (cytoplasm)
   Genes: Pantoea_agglomerans_P10c__.RAST.CDS.1665 or (Pantoea_agglomerans_P10c__.RAST.CDS.2869 and Pantoea_agglomerans_P10c__.RAST.CDS.855)

63. 1-hexadec-7-enoyl-sn-glycerol 3-phosphate O-acyltransferase (n-C16:1), EC 2.3.1.51
   1-hexadec-9-enoyl-sn-glycerol 3-phosphate + cis-hexadec-9-enoyl-[acyl-carrier protein] (n-C16:1) → acyl carrier protein + 1,2-dihexadec-9-enoyl-sn-glycerol 3-phosphate  (cytoplasm)
   Genes: Pantoea_agglomerans_P10c__.RAST.CDS.830

64. CDP-diacylglycerol synthetase (n-C16:1), EC 2.7.7.41
   CTP + H+ + 1,2-dihexadec-9-enoyl-sn-glycerol 3-phosphate → CDP-1,2-dihexadec-9-enoylglycerol + Diphosphate  (cytoplasm)
   Genes: Pantoea_agglomerans_P10c__.RAST.CDS.2121

65. CDP-Diacylglycerol pyrophostatase (n-C16:1), EC 3.6.1.26
   CDP-1,2-dihexadec-9-enoylglycerol + H2O → CMP + 2 H+ + 1,2-dihexadec-9-enoyl-sn-glycerol 3-phosphate  (cytoplasm)
   Genes: Pantoea_agglomerans_P10c__.RAST.CDS.1921 or Pantoea_agglomerans_P10c__.RAST.CDS.1309

66. Phosphatidylglycerol synthase (n-C16:1), EC 2.7.8.5
   CDP-1,2-dihexadec-9-enoylglycerol + Glycerol 3-phosphate → CMP + H+ + Phosphatidylglycerophosphate (dihexadec-9-enoyl, n-C16:1)  (cytoplasm)
   Genes: Pantoea_agglomerans_P10c__.RAST.CDS.2790

67. phosphatidylglycerol phosphate phosphatase (n-C16:1), EC 3.1.3.27
   H2O + Phosphatidylglycerophosphate (dihexadec-9-enoyl, n-C16:1) → Phosphatidylglycerol (dihexadec-9-enoyl, n-C16:1) + phosphate  (cytoplasm)
   Genes: Pantoea_agglomerans_P10c__.RAST.CDS.2280 or Pantoea_agglomerans_P10c__.RAST.CDS.3468

68. Phosphatidylserine syntase (n-C16:1), EC 2.7.8.8
   CDP-1,2-dihexadec-9-enoylglycerol + L-serine → CMP + H+ + phosphatidylserine (dihexadec-9-enoyl, n-C16:1)  (cytoplasm)
   Genes: Pantoea_agglomerans_P10c__.RAST.CDS.4335

69. Phosphatidylserine decarboxylase (n-C16:1), EC 4.1.1.65
   H+ + phosphatidylserine (dihexadec-9-enoyl, n-C16:1) → CO2 + phosphatidylethanolamine (dihexadec-9enoyl, n-C16:1)  (cytoplasm)
   Genes: Pantoea_agglomerans_P10c__.RAST.CDS.963

70. Lysophospholipase L1 (2-acylglycerophosphotidate, n-C16:1), EC 3.1.1.5
   1-hexadec-9-enoyl-sn-glycerol 3-phosphate + H2O → Glycerol 3-phosphate + H+ + Hexadecenoate (n-C16:1)  (cytoplasm)
   Genes: Pantoea_agglomerans_P10c__.RAST.CDS.1584

71. glycerol-3-phosphate acyltransferase (C18:0), EC 2.3.1.15
   Glycerol 3-phosphate + Octadecanoyl-ACP (n-C18:0ACP) → 1-octadecanoyl-sn-glycerol 3-phosphate + acyl carrier protein  (cytoplasm)
   Genes: Pantoea_agglomerans_P10c__.RAST.CDS.1665 or (Pantoea_agglomerans_P10c__.RAST.CDS.855 and Pantoea_agglomerans_P10c__.RAST.CDS.2869)

72. stearoyl-1-acylglycerol-3-phosphate O-acyltransferase, EC 2.3.1.51
   1-octadecanoyl-sn-glycerol 3-phosphate + Stearoyl-CoA (n-C18:0CoA) → CoA + 1,2-dioctadecanoyl-sn-glycerol 3-phosphate  (cytoplasm)
   Genes: Pantoea_agglomerans_P10c__.RAST.CDS.830

73. CDP-diacylglycerol synthetase (n-C18:0), EC 2.7.7.41
   CTP + H+ + 1,2-dioctadecanoyl-sn-glycerol 3-phosphate → CDP-1,2-dioctadecanoylglycerol + Diphosphate  (cytoplasm)
   Genes: Pantoea_agglomerans_P10c__.RAST.CDS.2121

74. CDP-Diacylglycerol pyrophostatase (n-C18:0), EC 3.6.1.26
   CDP-1,2-dioctadecanoylglycerol + H2O → CMP + 2 H+ + 1,2-dioctadecanoyl-sn-glycerol 3-phosphate  (cytoplasm)
   Genes: Pantoea_agglomerans_P10c__.RAST.CDS.1309 or Pantoea_agglomerans_P10c__.RAST.CDS.1921

75. Phosphatidylglycerol synthase (n-C18:0), EC 2.7.8.5
   CDP-1,2-dioctadecanoylglycerol + Glycerol 3-phosphate → CMP + H+ + Phosphatidylglycerophosphate (dioctadecanoyl, n-C18:0)  (cytoplasm)
   Genes: Pantoea_agglomerans_P10c__.RAST.CDS.2790

76. phosphatidylglycerol phosphate phosphatase (n-C18:0), EC 3.1.3.27
   H2O + Phosphatidylglycerophosphate (dioctadecanoyl, n-C18:0) → Phosphatidylglycerol (dioctadecanoyl, n-C18:0) + phosphate  (cytoplasm)
   Genes: Pantoea_agglomerans_P10c__.RAST.CDS.2280 or Pantoea_agglomerans_P10c__.RAST.CDS.3468

77. Phosphatidylserine syntase (n-C18:0), EC 2.7.8.8
   CDP-1,2-dioctadecanoylglycerol + L-serine → CMP + H+ + phosphatidylserine (dioctadecanoyl, n-C18:0)  (cytoplasm)
   Genes: Pantoea_agglomerans_P10c__.RAST.CDS.4335

78. Phosphatidylserine decarboxylase (n-C18:0), EC 4.1.1.65
   H+ + phosphatidylserine (dioctadecanoyl, n-C18:0) → CO2 + phosphatidylethanolamine (dioctadecanoyl, n-C18:0)  (cytoplasm)
   Genes: Pantoea_agglomerans_P10c__.RAST.CDS.963

79. 1-octadecanoyl-sn-glycerol 3-phosphate O-acyltransferase (n-C18:0), EC 2.3.1.51
   1-octadecanoyl-sn-glycerol 3-phosphate + Octadecanoyl-ACP (n-C18:0ACP) → acyl carrier protein + 1,2-dioctadecanoyl-sn-glycerol 3-phosphate  (cytoplasm)
   Genes: Pantoea_agglomerans_P10c__.RAST.CDS.830

80. Lysophospholipase L1 (2-acylglycerophosphotidate, n-C18:0), EC 3.1.1.5
   1-octadecanoyl-sn-glycerol 3-phosphate + H2O → Glycerol 3-phosphate + H+ + octadecanoate (n-C18:0)  (cytoplasm)
   Genes: Pantoea_agglomerans_P10c__.RAST.CDS.1584

81. glycerol-3-phosphate acyltransferase (C18:1), EC 2.3.1.15
   Glycerol 3-phosphate + cis-octadec-11-enoyl-[acyl-carrier protein] (n-C18:1) → 1-octadec-11-enoyl-sn-glycerol 3-phosphate + acyl carrier protein  (cytoplasm)
   Genes: Pantoea_agglomerans_P10c__.RAST.CDS.1665 or (Pantoea_agglomerans_P10c__.RAST.CDS.2869 and Pantoea_agglomerans_P10c__.RAST.CDS.855)

82. 1-octadec-7-enoyl-sn-glycerol 3-phosphate O-acyltransferase (n-C18:1), EC 2.3.1.51
   1-octadec-11-enoyl-sn-glycerol 3-phosphate + cis-octadec-11-enoyl-[acyl-carrier protein] (n-C18:1) → acyl carrier protein + 1,2-dioctadec-11-enoyl-sn-glycerol 3-phosphate  (cytoplasm)
   Genes: Pantoea_agglomerans_P10c__.RAST.CDS.830

83. CDP-diacylglycerol synthetase (n-C18:1), EC 2.7.7.41
   CTP + H+ + 1,2-dioctadec-11-enoyl-sn-glycerol 3-phosphate → CDP-1,2-dioctadec-11-enoylglycerol + Diphosphate  (cytoplasm)
   Genes: Pantoea_agglomerans_P10c__.RAST.CDS.2121

84. CDP-Diacylglycerol pyrophostatase (n-C18:1), EC 3.6.1.26
   CDP-1,2-dioctadec-11-enoylglycerol + H2O → CMP + 2 H+ + 1,2-dioctadec-11-enoyl-sn-glycerol 3-phosphate  (cytoplasm)
   Genes: Pantoea_agglomerans_P10c__.RAST.CDS.1921 or Pantoea_agglomerans_P10c__.RAST.CDS.1309

85. Phosphatidylglycerol synthase (n-C18:1), EC 2.7.8.5
   CDP-1,2-dioctadec-11-enoylglycerol + Glycerol 3-phosphate → CMP + H+ + Phosphatidylglycerophosphate (dioctadec-11-enoyl, n-C18:1)  (cytoplasm)
   Genes: Pantoea_agglomerans_P10c__.RAST.CDS.2790

86. phosphatidylglycerol phosphate phosphatase (n-C18:1), EC 3.1.3.27
   H2O + Phosphatidylglycerophosphate (dioctadec-11-enoyl, n-C18:1) → Phosphatidylglycerol (dioctadec-11-enoyl, n-C18:1) + phosphate  (cytoplasm)
   Genes: Pantoea_agglomerans_P10c__.RAST.CDS.2280 or Pantoea_agglomerans_P10c__.RAST.CDS.3468

87. Phosphatidylserine syntase (n-C18:1), EC 2.7.8.8
   CDP-1,2-dioctadec-11-enoylglycerol + L-serine → CMP + H+ + phosphatidylserine (dioctadec-11-enoyl, n-C18:1)  (cytoplasm)
   Genes: Pantoea_agglomerans_P10c__.RAST.CDS.4335

88. Phosphatidylserine decarboxylase (n-C18:1), EC 4.1.1.65
   H+ + phosphatidylserine (dioctadec-11-enoyl, n-C18:1) → CO2 + phosphatidylethanolamine (dioctadec-11-enoyl, n-C18:1)  (cytoplasm)
   Genes: Pantoea_agglomerans_P10c__.RAST.CDS.963

89. Lysophospholipase L1 (2-acylglycerophosphotidate, n-C18:1), EC 3.1.1.5
   1-octadec-11-enoyl-sn-glycerol 3-phosphate + H2O → Glycerol 3-phosphate + H+ + octadecenoate (n-C18:1)  (cytoplasm)
   Genes: Pantoea_agglomerans_P10c__.RAST.CDS.1584

90. anteisopentadecanoyl-glycerol-3-phosphate O-acyltransferase, EC 2.3.1.15
   fa4coa,Anteiso-C15:0 CoA Anteisopentadecanoyl-CoA + Glycerol 3-phosphate + H+ → 1-anteisopentadecanoyl-sn-glycerol 3-phosphate (12-methyl-tetradecanoyl, anteiso-C15) + CoA  (cytoplasm)
   Genes: Pantoea_agglomerans_P10c__.RAST.CDS.1665 or (Pantoea_agglomerans_P10c__.RAST.CDS.855 and Pantoea_agglomerans_P10c__.RAST.CDS.2869)

91. anteisopentadecanoyl-1-acylglycerol-3-phosphate O-acyltransferase, EC 2.3.1.51
   1-anteisopentadecanoyl-sn-glycerol 3-phosphate (12-methyl-tetradecanoyl, anteiso-C15) + fa4coa,Anteiso-C15:0 CoA Anteisopentadecanoyl-CoA → CoA + H+ + 1,2-dianteisopentadecanoyl-sn-glycerol 3-phosphate (12-methyl-tetradecanoyl, anteiso-C15)  (cytoplasm)
   Genes: Pantoea_agglomerans_P10c__.RAST.CDS.830

92. anteisopentadecanoyl-phosphatidate cytidylyltransferase, EC 2.7.7.41
   CTP + H+ + 1,2-dianteisopentadecanoyl-sn-glycerol 3-phosphate (12-methyl-tetradecanoyl, anteiso-C15) → CDP-1,2-dianteisopentadecanoylglycerol (12-methyl-tetradecanoyl, anteiso-C15) + Diphosphate  (cytoplasm)
   Genes: Pantoea_agglomerans_P10c__.RAST.CDS.2121

93. anteisopentadecanoyl-CDPdiacylglycerolsn-glycerol-3-phosphate 3-phosphatidyltransferase, EC 2.7.8.5
   CDP-1,2-dianteisopentadecanoylglycerol (12-methyl-tetradecanoyl, anteiso-C15) + Glycerol 3-phosphate → CMP + H+ + Phosphatidylglycerophosphate (12-methyl-tetradecanoyl, anteiso-C15)  (cytoplasm)
   Genes: Pantoea_agglomerans_P10c__.RAST.CDS.2790

94. anteisopentadecanoyl-Phosphatidylglycerophosphate phosphohydrolase, EC 3.1.3.27
   H2O + Phosphatidylglycerophosphate (12-methyl-tetradecanoyl, anteiso-C15) → Phosphatidylglycerol (12-methyl-tetradecanoyl, anteiso-C15) + phosphate  (cytoplasm)
   Genes: Pantoea_agglomerans_P10c__.RAST.CDS.2280 or Pantoea_agglomerans_P10c__.RAST.CDS.3468

95. anteisopentadecanoyl-CDPdiacylglycerol-serine O-phosphatidyltransferase, EC 2.7.8.8
   CDP-1,2-dianteisopentadecanoylglycerol (12-methyl-tetradecanoyl, anteiso-C15) + L-serine → CMP + H+ + Phosphatidylserine (12-methyl-tetradecanoyl, anteiso-C15)  (cytoplasm)
   Genes: Pantoea_agglomerans_P10c__.RAST.CDS.4335

96. anteisopentadecanoyl-phosphatidylserine decarboxylase, EC 4.1.1.65
   H+ + Phosphatidylserine (12-methyl-tetradecanoyl, anteiso-C15) → CO2 + Phosphatidylethanolamine (12-methyl-tetradecanoyl, anteiso-C15)  (cytoplasm)
   Genes: Pantoea_agglomerans_P10c__.RAST.CDS.963

Subsystem: Glycerophospholipid metabolism